One subsystem of 1307443.5 (emmamglass/ProbioticsAndWomensHealth), a genome-scale metabolic model of Fusobacterium hwasookii ChDC F206: 3 reactions and 1 gene.
The model file names no subsystems; reactions are grouped by the subsystem or pathway that their identifiers have in BiGG, VMH, KEGG or MetaCyc, so a group may be only a fragment of its pathway.
The model names genes by KEGG entries, such as elt:FGE20_11330. These are probably homologs, not this organism's own genes.

1. rxn07804, EC 1.-.-.-
   Trinitrotoluene + 2 NADPH + 2 H+ <-> 4-Hydroxylamino-2,6-dinitrotoluene + H2O + 2 NADP  (cytosol)
   Genes: elt:FGE20_11330

2. rxn07807, EC 1.-.-.-
   2 NADH + 2 H+ + Trinitrotoluene <-> H2O + 2 NAD + 4-Hydroxylamino-2,6-dinitrotoluene  (cytosol)
   Genes: elt:FGE20_11330

3. rxn07832, EC 1.-.-.-
   2 NADH + 2 H+ + Trinitrotoluene <-> 2-Hydroxylamino-4,6-dinitrotoluene + H2O + 2 NAD  (cytosol)
   Genes: elt:FGE20_11330

Subsystem: Nitrotoluene degradation